One subsystem of EMBL GEMs Asticcacaulis taihuensis CGMCC 1 3431, a genome-scale metabolic model of Asticcacaulis taihuensis CGMCC 1 3431: 16 reactions and 10 genes.
The model file names no subsystems; reactions are grouped by the subsystem or pathway that their identifiers have in BiGG, VMH, KEGG or MetaCyc, so a group may be only a fragment of its pathway.

1. Lysine oxygenase, EC 1.13.12.2
   L-Lysine + O2 => CO2 + H+ + H2O + 5-Aminopentanamide  (cytosol)

2. APENTAMAH, EC 3.5.1.30
   H2O + 5-Aminopentanamide => 5-Aminopentanoate + Ammonia  (cytosol)

3. 5-aminopentanoate:2-oxoglutarate aminotransferase, EC 2.6.1.48
   2-Oxoglutarate + 5-Aminopentanoate <=> L-Glutamate + 5-Oxopentanoate  (cytosol)
   Genes: WP_090646832.1

4. 2 aminoadipate transaminase, EC 2.6.1.39
   L-Glutamate + 2 Oxoadipate <=> 2-Oxoglutarate + L 2 Aminoadipate  (cytosol)

5. Glutarate-semialdehyde:NAD+ oxidoreductase, EC 1.2.1.20
   H2O + NAD+ + 5-Oxopentanoate => 2 H+ + NADH + Glutarate  (cytosol)
   Genes: WP_090648990.1 or WP_090650422.1

6. Glutaryl-CoA synthetase, EC 6.2.1.6
   ATP + CoA + Glutarate => ADP + Phosphate + Glutaryl-CoA  (cytosol)
   Genes: WP_090647070.1

7. Glutaryl-CoA dehydrogenase (citosol), EC 1.3.99.7
   FAD + H+ + Glutaryl-CoA => Crotonoyl-CoA + CO2 + FADH2  (cytosol)
   Genes: WP_090645062.1

8. Lysine racemase, EC 5.1.1.9
   L-Lysine <=> D-Lysine  (cytosol)

9. D Lysinepyruvate aminotransferase
   Pyruvate + D-Lysine <=> D-Alanine + 6-Amino-2-oxohexanoate  (cytosol)

10. PPD2CSPp spontaneous cyclization reaction
   6-Amino-2-oxohexanoate <=> H2O + Delta1-Piperideine-2-carboxylate  (cytosol)

11. L PipecolateNADP 2 oxidoreductase, EC 1.5.1.21
   H+ + NADPH + Delta1-Piperideine-2-carboxylate => NADP+ + L-Pipecolate  (cytosol)
   Genes: WP_090644897.1

12. L Pipecolateoxygen 1 6 oxidoreductase, EC 1.5.3.7
   O2 + L-Pipecolate => H+ + Hydrogen peroxide + 2,3,4,5-Tetrahydropyridine-2-carboxylate  (cytosol)
   Genes: WP_090645056.1

13. AAPSAS, EC 1.2.1.31, 1.4.1.18
   H+ + H2O + 2,3,4,5-Tetrahydropyridine-2-carboxylate <=> L 2 Aminoadipate 6 semialdehyde  (cytosol)

14. L-aminoadipate-semialdehyde dehydrogenase (NADH), EC 1.2.1.31
   H2O + NAD+ + L 2 Aminoadipate 6 semialdehyde => 2 H+ + NADH + L 2 Aminoadipate  (cytosol)
   Genes: WP_090645059.1

15. 2 Oxoadipatelipoamde 2 oxidoreductase decarboxylating and acceptor succinylating, EC 1.2.4.2
   H+ + 2 Oxoadipate + Lipoamide => CO2 + S-Glutaryldihydrolipoamide  (cytosol)
   Genes: WP_090647066.1

16. Glutaryl CoAdihydrolipoamide S succinyltransferase, EC 2.3.1.61
   CoA + S-Glutaryldihydrolipoamide => Dihydrolipoamide + Glutaryl-CoA  (cytosol)
   Genes: WP_090647399.1

Subsystem: Lysine metabolism